A KEGG organism pathway
Organism: Paracoccus stylophorae (Prokaryotes > Bacteria > Alphaproteobacteria > Paracoccus)
Derived from the reference map by orthology, which does not show that the pathway is active here.

Reaction sequence 1 (genes listed for only part of it):
1. L-Glutamate => 4-Aminobutanoate. Reaction R00261. No gene is listed for this step.
2. 4-Aminobutanoate <=> Succinate semialdehyde. 4-Aminobutanoate + 2-Oxoglutarate <=> Succinate semialdehyde + L-Glutamate (R01648, EC 2.6.1.19). Catalysed by 4-aminobutyrate aminotransferase: JHW45_01725.
3. Succinate semialdehyde => Succinate. Succinate semialdehyde + NAD+ + H2O <=> Succinate + NADH + H+ (R00713, EC 1.2.1.16). Catalysed by succinate-semialdehyde dehydrogenase / glutarate-semialdehyde dehydrogenase: JHW45_06925, JHW45_14115, JHW45_03965. Alternatively: Succinate semialdehyde + NADP+ + H2O <=> Succinate + NADPH + H+ (R00714, EC 1.2.1.16, 1.2.1.79). Catalysed by succinate-semialdehyde dehydrogenase / glutarate-semialdehyde dehydrogenase: JHW45_06925, JHW45_14115, JHW45_03965.

Reaction sequence 2 (genes listed for only part of it):
1. Acetyl-CoA <=> Acetoacetyl-CoA. 2 Acetyl-CoA <=> CoA + Acetoacetyl-CoA (R00238, EC 2.3.1.9). Catalysed by acetyl-CoA C-acetyltransferase: JHW45_06715, JHW45_07820, JHW45_12935, JHW45_16760, JHW45_17560, JHW45_00690, JHW45_02180, JHW45_03270.
2. Acetoacetyl-CoA + Acetyl-CoA => (S)-3-Hydroxy-3-methylglutaryl-CoA. Reaction R01978. No gene is listed for this step.
3. (S)-3-Hydroxy-3-methylglutaryl-CoA => Acetoacetate + Acetyl-CoA. (S)-3-Hydroxy-3-methylglutaryl-CoA <=> Acetyl-CoA + Acetoacetate (R01360, EC 4.1.3.4). Catalysed by hydroxymethylglutaryl-CoA lyase: JHW45_05595, JHW45_02350.
4. Acetoacetate <=> (R)-3-Hydroxybutanoate. (R)-3-Hydroxybutanoate + NAD+ <=> Acetoacetate + NADH + H+ (R01361, EC 1.1.1.30). Catalysed by 3-hydroxybutyrate dehydrogenase: JHW45_12980.
5. From the product of step 3: Acetoacetate => Acetone. Reaction R01366. No gene is listed for this step.

Further reactions:
* Acetoacetate <=> Acetoacetyl-CoA. Succinyl-CoA + Acetoacetate <=> Succinate + Acetoacetyl-CoA (R00410, EC 2.8.3.5). Catalysed by 3-oxoacid CoA-transferase subunit A: JHW45_04505; 3-oxoacid CoA-transferase subunit B: JHW45_04500.
* Succinate <=> Fumarate. Quinone + Succinate <=> Hydroquinone + Fumarate (R02164, EC 1.3.5.1). Catalysed by succinate dehydrogenase flavoprotein subunit: JHW45_07375; succinate dehydrogenase iron-sulfur subunit: JHW45_07395; succinate dehydrogenase cytochrome b subunit: sdhC (JHW45_07365); succinate dehydrogenase membrane anchor subunit: JHW45_07370.
* Pyruvate => (S)-2-Acetolactate. (S)-2-Acetolactate + CO2 <=> 2 Pyruvate (R00226, EC 2.2.1.6). Catalysed by acetolactate synthase I/II/III large subunit: JHW45_15770, JHW45_17530, JHW45_01255, JHW45_03920, JHW45_04945; acetolactate synthase I/III small subunit: ilvN (JHW45_04940).
* Crotonoyl-CoA <=> (S)-3-Hydroxybutanoyl-CoA. (S)-3-Hydroxybutanoyl-CoA <=> Crotonoyl-CoA + H2O (R03026, EC 4.2.1.150, 4.2.1.17). Catalysed by short-chain-enoyl-CoA hydratase: JHW45_17770; 3-hydroxyacyl-CoA dehydrogenase / enoyl-CoA hydratase / 3-hydroxybutyryl-CoA epimerase: JHW45_12940, JHW45_16755.
* (S)-3-Hydroxybutanoyl-CoA <=> Acetoacetyl-CoA. (S)-3-Hydroxybutanoyl-CoA + NAD+ <=> Acetoacetyl-CoA + NADH + H+ (R01975, EC 1.1.1.35). Catalysed by 3-hydroxyacyl-CoA dehydrogenase / enoyl-CoA hydratase / 3-hydroxybutyryl-CoA epimerase: JHW45_12940, JHW45_16755; 3-hydroxyacyl-CoA dehydrogenase: JHW45_15855, JHW45_17565.
* (S)-3-Hydroxybutanoyl-CoA <=> Acetoacetyl-CoA. (S)-3-Hydroxybutanoyl-CoA + NADP+ <=> Acetoacetyl-CoA + NADPH + H+ (R01976, EC 1.1.1.157). Catalysed by 3-hydroxybutyryl-CoA dehydrogenase: JHW45_15350.
* (S)-3-Hydroxybutanoyl-CoA <=> (R)-3-Hydroxybutanoyl-CoA (R03276, EC 5.1.2.3). Catalysed by 3-hydroxyacyl-CoA dehydrogenase / enoyl-CoA hydratase / 3-hydroxybutyryl-CoA epimerase: JHW45_12940, JHW45_16755.
* (R)-3-Hydroxybutanoyl-CoA <=> Acetoacetyl-CoA. (R)-3-Hydroxybutanoyl-CoA + NADP+ <=> Acetoacetyl-CoA + NADPH + H+ (R01977, EC 1.1.1.36). Catalysed by acetoacetyl-CoA reductase: phbB (JHW45_06710), phbB (JHW45_03265).
* (R)-3-Hydroxybutanoyl-CoA <=> Crotonoyl-CoA. (R)-3-Hydroxybutanoyl-CoA <=> Crotonoyl-CoA + H2O (R03027, EC 4.2.1.55). Catalysed by 3-hydroxybutyryl-CoA dehydratase: JHW45_08820.
* (R)-3-Hydroxybutanoyl-CoA <=> Poly-beta-hydroxybutyrate. n (R)-3-Hydroxybutanoyl-CoA <=> Poly-beta-hydroxybutyrate + n CoA (R04254, EC 2.3.1.304). Catalysed by poly[(R)-3-hydroxyalkanoate] polymerase subunit PhaC: phaC (JHW45_06665), phaC (JHW45_12540).
* Poly-beta-hydroxybutyrate <=> (R)-3-((R)-3-Hydroxybutanoyloxy)butanoate. Poly-beta-hydroxybutyrate + H2O <=> Poly[(R)-3-hydroxybutanoate]x + (R)-3-((R)-3-Hydroxybutanoyloxy)butanoate (R05118, EC 3.1.1.75). Catalysed by poly(3-hydroxybutyrate) depolymerase: phaZ (JHW45_12545).
* Maleic acid <=> Fumarate (R01087, EC 5.2.1.1). Catalysed by maleate isomerase: JHW45_05755.

The pathway described above: Butanoate metabolism - Paracoccus stylophorae
KEGG pathway pstl00650
Class: Metabolism > Carbohydrate metabolism
